superpathway of formononetin derivative biosynthesis

Organism: Glycine max
Source: SoyCyc table of 20230103 (computationally predicted pathway/genome database)

Identifier: PWY-5717
Sub-pathways: formononetin conjugates interconversion; (-)-maackiain biosynthesis; (-)-medicarpin biosynthesis
Expected taxonomic range: Fabaceae
References: PMID 7805842, 7866024, 11730862, 6639051

Reaction steps:
[formononetin conjugates interconversion]
1. ononin + malonyl-CoA => formononetin-7-O-glucoside-6''-malonate + coenzyme A (EC 2.3.1.115; RXN-4762)
   no enzyme is linked to this step in the database
   follows step 2, 4
2. formononetin-7-O-glucoside-6''-malonate + H2O => H+ + malonate + ononin (RXN-4763)
   no enzyme is linked to this step in the database
3. ononin + H2O => formononetin + D-glucopyranose (EC 3.2.1.62; RXN-4764)
   no enzyme is linked to this step in the database
   follows step 4
4. UDP-α-D-glucose + formononetin => H+ + ononin + UDP (EC 2.4.1.170; RXN-4761)
   no enzyme is linked to this step in the database
[(-)-maackiain biosynthesis]
5. formononetin + NADPH + dioxygen <=> calycosin + NADP+ + H2O (EC 1.14.13.52; RXN-3762)
   enzyme: formononetin 3'-hydroxylase, encoded by Glyma.16G149400, Glyma.16G149200, Glyma.11G051850
6. calycosin + NADPH + dioxygen <=> pseudobaptigenin + NADP+ + 2 H2O (EC 1.14.19.63; RXN-3763)
   no enzyme is linked to this step in the database
7. H+ + pseudobaptigenin + NADPH + dioxygen => 2'-hydroxypseudobaptigenin + NADP+ + H2O (EC 1.14.13.53; RXN-3765)
   no enzyme is linked to this step in the database
8. 2'-hydroxypseudobaptigenin + NADPH <=> (-)-sophorol + NADP+ (EC 1.3.1.45; RXN-3766)
   no enzyme is linked to this step in the database
9. (3R,4R)-3-(6-hydroxy-1,3-benzodioxol-5-yl)-3,4-dihydro-2H-chromene-4,7-diol => (-)-maackiain + H2O (EC 4.2.1.139; RXN-13700)
   no enzyme is linked to this step in the database
10. (-)-sophorol + NADPH => (-)-maackiain + NADP+ + H2O (EC 1.1.1.246; RXN-3768)
   enzyme: EC 1.1.1.246, encoded by Glyma.18G220500, Glyma.18G220600, Glyma.13G203900, Glyma.13G203800, Glyma.09G269400, Glyma.09G269600, Glyma.09G269500, Glyma.12G238100, Glyma.12G238200, Glyma.12G237901
[(-)-medicarpin biosynthesis]
11. formononetin + NADPH + H+ + dioxygen => 2-hydroxyformononetin + NADP+ + H2O (EC 1.14.13.53; ISOFLAVONE-2-HYDROXYLASE-RXN)
   enzyme: isoflavone 2'-hydroxylase, encoded by Glyma.09G049100
12. 2-hydroxyformononetin + NADPH + H+ => (3R)-vestitone + NADP+ (EC 1.3.1.45; RXN-3562)
   enzyme: isoflavone reductase, encoded by Glyma.12G042702, Glyma.01G172600, Glyma.01G211800, Glyma.11G070600, Glyma.11G070500, Glyma.11G116900
13. (3R)-vestitone + NADPH + H+ => (3R,4R)-7,2'-dihydroxy-4'-methoxyisoflavanol + NADP+ (EC 1.1.1.348; RXN-3601)
   enzyme: pterocarpan synthase, encoded by Glyma.18G220500, Glyma.18G220600, Glyma.13G203900, Glyma.13G203800, Glyma.09G269400, Glyma.09G269600, Glyma.09G269500, Glyma.12G238100, Glyma.12G238200, Glyma.12G237901
14. (3R,4R)-7,2'-dihydroxy-4'-methoxyisoflavanol => (-)-medicarpin + H2O (EC 4.2.1.139; RXN-3602)
   no enzyme is linked to this step in the database

Genes (20): Glyma.16G149400, Glyma.16G149200, Glyma.11G051850, Glyma.18G220500, Glyma.18G220600, Glyma.13G203900, Glyma.13G203800, Glyma.09G269400, Glyma.09G269600, Glyma.09G269500, Glyma.12G238100, Glyma.12G238200, Glyma.12G237901, Glyma.09G049100, Glyma.12G042702, Glyma.01G172600, Glyma.01G211800, Glyma.11G070600, Glyma.11G070500, Glyma.11G116900
